Folate Metabolism in Kibdelosporangium aridum DSM 43828
Subsystem of EMBL GEMs Kibdelosporangium aridum DSM 43828, a genome-scale metabolic model of Kibdelosporangium aridum DSM 43828. It holds 15 reactions and 13 genes.
The model file names no subsystems; reactions are grouped by the subsystem or pathway that their identifiers have in BiGG, VMH, KEGG or MetaCyc, so a group may be only a fragment of its pathway.

- Glycolaldehyde + H2O + Nicotinamide adenine dinucleotide => Glycolate + 2 H+ + Nicotinamide adenine dinucleotide - reduced in the cytosol. Glycolaldehyde dehydrogenase (EC 1.2.1.21), encoded by WP_084426084.1.
- ATP + 2 Amino 4 hydroxy 6 hydroxymethyl 7 8 dihydropteridine => AMP + H+ + 2 Amino 4 hydroxy 6 hydroxymethyl 7 8 dihydropteridine diphosphate in the cytosol. 2-amino-4-hydroxy-6-hydroxymethyldihydropteridine diphosphokinase, encoded by WP_084427814.1.
- 4-Aminobenzoate + 2 Amino 4 hydroxy 6 hydroxymethyl 7 8 dihydropteridine diphosphate => Dihydropteroate + Diphosphate in the cytosol. Dihydropteroate synthase (EC 2.5.1.15), encoded by WP_084427812.1 or WP_084429697.1.
- 5-Formyltetrahydrofolate + H+ => H2O + 5,10-Methenyltetrahydrofolate in the cytosol. Aminomethyltransferase (EC 2.1.2.10), encoded by WP_084432057.1.
- H2O + 5,10-Methenyltetrahydrofolate <=> 10-Formyltetrahydrofolate + H+ in the cytosol. Methenyltetrahydrofolate cyclohydrolase (EC 3.5.4.9), encoded by WP_033394218.1 or WP_084427292.1.
- 10-Formyltetrahydrofolate + H2O => Formate + H+ + 5,6,7,8-Tetrahydrofolate in the cytosol. Formyltetrahydrofolate deformylase (EC 3.5.1.10), encoded by WP_033391461.1 or WP_084427282.1.
- ATP + Formate + 5,6,7,8-Tetrahydrofolate => 10-Formyltetrahydrofolate + ADP + Phosphate in the cytosol. Formate-tetrahydrofolate ligase (EC 6.3.4.3), encoded by WP_084427292.1.
- Glycine + Nicotinamide adenine dinucleotide + 5,6,7,8-Tetrahydrofolate => CO2 + 5,10-Methylenetetrahydrofolate + Nicotinamide adenine dinucleotide - reduced + Ammonium in the cytosol. Glycine Cleavage System (EC 2.1.2.10), encoded by WP_033382830.1.
- 5,10-Methylenetetrahydrofolate + Nicotinamide adenine dinucleotide phosphate <=> 5,10-Methenyltetrahydrofolate + Nicotinamide adenine dinucleotide phosphate - reduced in the cytosol. Methylenetetrahydrofolate dehydrogenase (NADP) (EC 1.5.1.5), encoded by WP_033394218.1 or WP_084427292.1.
- H2O + 5,10-Methenyltetrahydrofolate => 5-Formyltetrahydrofolate + H+ in the cytosol. Tetrahydrofolate aminomethyltransferase (EC 2.1.2.10), encoded by WP_084427791.1.
- 5-Formyltetrahydrofolate + ATP => ADP + 5,10-Methenyltetrahydrofolate + Phosphate in the cytosol. 5 formethyltetrahydrofolate cyclo ligase (EC 6.3.3.2), encoded by WP_033383422.1.
- 5,10-Methylenetetrahydrofolate + Nicotinamide adenine dinucleotide => 5,10-Methenyltetrahydrofolate + Nicotinamide adenine dinucleotide - reduced in the cytosol. Methylenetetrahydrofolate dehydrogenase  NAD (EC 1.5.1.15), encoded by WP_033394218.1 or WP_084427292.1.
- 2 H+ + 5,10-Methylenetetrahydrofolate + Nicotinamide adenine dinucleotide - reduced => 5-Methyltetrahydrofolate + Nicotinamide adenine dinucleotide in the cytosol. 5,10-methylenetetrahydrofolate reductase (NADH) (EC 1.5.1.20), encoded by WP_033390258.1.
- H+ + 5,10-Methylenetetrahydrofolate + Nicotinamide adenine dinucleotide - reduced => 5-Methyltetrahydrofolate + Nicotinamide adenine dinucleotide in the cytosol. 5,10-methylenetetrahydrofolate reductase (NADH) (EC 1.5.1.20), encoded by WP_033390258.1.
- 2 H+ + 5,10-Methylenetetrahydrofolate + Nicotinamide adenine dinucleotide phosphate - reduced => 5-Methyltetrahydrofolate + Nicotinamide adenine dinucleotide phosphate in the cytosol. 5 10 methylenetetrahydrofolatereductase  NADPH (EC 1.5.1.20), encoded by WP_033390258.1.